# Coenzyme metabolism > tetrapyrrol biosynthesis > uroporphyrinogen III formation > porphobilinogen synthase

Organism: Trifolium pratense
Source: MapMan bin assignment (PLAZA 5.0)

Genes assigned to this bin (2):
- TPR.G16047
- TPR.G35178

Identifier: 7.12.2.1
Parent bin: Coenzyme metabolism > tetrapyrrol biosynthesis > uroporphyrinogen III formation
